L-proline degradation into L-glutamate in Pedococcus cremeus

Class: Amino-acid degradation. Proteins placed by automatic annotation (unreviewed entries).

Sub-pathway: L-glutamate from L-proline
Step 1 of 2: proline dehydrogenase (EC 1.5.5.2). Genes: SAMN05216199_0336 (A0A1H9XUH4)
  L-proline + a quinone = (S)-1-pyrroline-5-carboxylate + a quinol + H(+) [RHEA:23784]
Step 2 of 2: L-glutamate gamma-semialdehyde dehydrogenase (EC 1.2.1.88). Genes: SAMN05216199_3687 (A0A1H9XEG4)
  L-glutamate 5-semialdehyde + NAD(+) + H2O = L-glutamate + NADH + 2 H(+) [RHEA:30235]
